Pathway: Glycerolipid metabolism - Micropruina glycogenica
KEGG pathway mgg00561
Organism: Micropruina glycogenica (Prokaryotes > Bacteria > Actinomycetota > Micropruina)
Derived from the reference map by orthology, which does not show that the pathway is active here.
Class: Metabolism > Lipid metabolism

## Reactions
1-Acyl-sn-glycerol 3-phosphate => Phosphatidate. Phosphatidate + CoA <=> 1-Acyl-sn-glycerol 3-phosphate + Acyl-CoA (R02241, EC 2.3.1.51). Catalysed by 1-acyl-sn-glycerol-3-phosphate acyltransferase: MPLG2_2423, MPLG2_3033.
1,2-Diacyl-sn-glycerol => Triacylglycerol. Triacylglycerol + CoA <=> 1,2-Diacyl-sn-glycerol + Acyl-CoA (R02251, EC 2.3.1.20). Catalysed by wax synthase / diacylglycerol O-acyltransferase: MPLG2_1249.
sn-Glycerol 3-phosphate => Glycerol. sn-Glycerol 3-phosphate + H2O <=> Glycerol + Orthophosphate (R00841, EC 3.1.3.21). Catalysed by glycerol-1-phosphatase: MPLG2_1759.
Glycerol => sn-Glycerol 3-phosphate. ATP + Glycerol <=> ADP + sn-Glycerol 3-phosphate (R00847, EC 2.7.1.30). Catalysed by glycerol kinase: glpK (MPLG2_3100).
1,2-Diacyl-sn-glycerol => Phosphatidate. ATP + 1,2-Diacyl-sn-glycerol <=> ADP + Phosphatidate (R02240, EC 2.7.1.107). Catalysed by diacylglycerol kinase (ATP): MPLG2_1724, MPLG2_2912.
1,2-Diacyl-sn-glycerol => 3-D-Glucosyl-1,2-diacylglycerol. UDP-glucose + 1,2-Diacyl-sn-glycerol <=> UDP + 3-D-Glucosyl-1,2-diacylglycerol (R02689, EC 2.4.1.315). Catalysed by processive 1,2-diacylglycerol beta-glucosyltransferase: MPLG2_0970.
3-D-Glucosyl-1,2-diacylglycerol => Diglucosyldiacylglycerol. 3-D-Glucosyl-1,2-diacylglycerol + UDP-glucose <=> Diglucosyldiacylglycerol + UDP (R04377, EC 2.4.1.315). Catalysed by processive 1,2-diacylglycerol beta-glucosyltransferase: MPLG2_0970.
Digalactosyl-diacylglycerol => 1,2-Diacyl-3-beta-D-galactosyl-sn-glycerol. Digalactosyl-diacylglycerol + H2O <=> 1,2-Diacyl-3-beta-D-galactosyl-sn-glycerol + D-Galactose (R04470, EC 3.2.1.22). Catalysed by alpha-galactosidase: MPLG2_3401.
Glycerone => Glycerone phosphate. Phosphoenolpyruvate + Glycerone <=> Pyruvate + Glycerone phosphate (R01012, EC 2.7.1.121). Catalysed by phosphoenolpyruvate---glycerone phosphotransferase subunit DhaK: dhaK (MPLG2_1319), dhaK (MPLG2_3360); phosphoenolpyruvate---glycerone phosphotransferase subunit DhaL: dhaL (MPLG2_1318), dhaL (MPLG2_3361); phosphoenolpyruvate---glycerone phosphotransferase subunit DhaM: MPLG2_3362.
D-Glyceraldehyde <=> D-Glycerate. D-Glyceraldehyde + NAD+ + H2O <=> D-Glycerate + NADH + H+ (R01752, EC 1.2.1.3). Catalysed by aldehyde dehydrogenase (NAD+): dhaS (MPLG2_0028).
D-Glycerate => 2-Phospho-D-glycerate. D-Glycerate + ATP <=> 2-Phospho-D-glycerate + ADP (R08572, EC 2.7.1.165). Catalysed by glycerate 2-kinase: garK (MPLG2_1855), MPLG2_2454.
